# Protein biosynthesis > translation initiation > Pre-Initiation Complex (PIC) module > eIF2 Met-tRNA binding factor activity > eIF2-GDP recycling complex (eIF2B) > component eIF2B-gamma

Organism: Pisum sativum
Source: MapMan bin assignment (PLAZA 5.0)

Genes assigned to this bin (1):
- Psat7g073480

Identifier: 17.4.1.2.3.3
Parent bin: Protein biosynthesis > translation initiation > Pre-Initiation Complex (PIC) module > eIF2 Met-tRNA binding factor activity > eIF2-GDP recycling complex (eIF2B)
